# Amino acid metabolism > biosynthesis > shikimate family > shikimate pathway > 3-dehydroquinate dehydratase and shikimate dehydrogenase

Organism: Lonicera japonica
Source: MapMan bin assignment (PLAZA 5.0)

Genes assigned to this bin (7):
Lj5A680T25 Lj6A668G44 Lj6A668G45 Lj7C483G0 Lj3C811G14 Lj2A1184T85 Lj1A39T32

Identifier: 4.1.5.1.3
Parent bin: Amino acid metabolism > biosynthesis > shikimate family > shikimate pathway
